Organism: Christensenella minuta. Proteins placed by automatic annotation (unreviewed entries).

Sub-pathway: GMP from XMP (L-Gln route)
Step 1 of 1: GMP synthase (glutamine-hydrolyzing) (EC 6.3.5.2). Genes: guaA (HMPREF3293_02115, A0A136Q2F1)
  XMP + L-glutamine + ATP + H2O = GMP + L-glutamate + AMP + diphosphate + 2 H(+) [RHEA:11680]

Pathway: GMP biosynthesis (purine metabolism) in Christensenella minuta.
